One subsystem of Gut microbiome atlas model msp_0997, a genome-scale metabolic model of unclassified Prevotella (metagenomic species pangenome msp_0997): 8 reactions.
The model file names no subsystems; reactions are grouped by the subsystem or pathway that their identifiers have in BiGG, VMH, KEGG or MetaCyc, so a group may be only a fragment of its pathway.

- Crotonyl-CoA + FADH2 -> FAD + Butyryl-CoA in the cytosol. Butanoyl-CoA:oxygen 2-oxidoreductase (EC 1.3.3.6, 1.3.99.2, 1.3.99.3, 1.3.99.-), no gene assigned.
- FADH2 + (2E)-Hexadecenoyl-CoA -> FAD + Palmitoyl-CoA in the cytosol. Palmitoyl-CoA:oxygen 2-oxidoreductase (EC 1.3.3.6, 1.3.99.3, 1.3.99.13, 1.3.99.-), no gene assigned.
- FADH2 + (2E)-Octenoyl-CoA -> FAD + Octanoyl-CoA in the cytosol. Octanoyl-CoA:oxygen 2-oxidoreductase (EC 1.3.3.6, 1.3.99.3, 1.3.99.13, 1.3.99.-), no gene assigned.
- FADH2 + (2E)-Dodecenoyl-CoA -> FAD + Lauroyl-CoA in the cytosol. Lauroyl-CoA:(acceptor) 2,3-oxidoreductase (EC 1.3.3.6, 1.3.99.3, 1.3.99.13, 1.3.99.-), no gene assigned.
- FADH2 + (2E)-Tetradecenoyl-CoA -> FAD + Myristoyl-CoA in the cytosol. Tetradecanoyl-CoA:(acceptor) 2,3-oxidoreductase (EC 1.3.3.6, 1.3.99.3, 1.3.99.13, 1.3.99.-), no gene assigned.
- FADH2 + (2E)-Hexenoyl-CoA -> FAD + Hexanoyl-CoA in the cytosol. Hexanoyl-CoA:(acceptor) 2,3-oxidoreductase (EC 1.3.3.6, 1.3.99.2, 1.3.99.3, 1.3.99.13, 1.3.99.-), no gene assigned.
- FADH2 + (2E)-Decenoyl-CoA -> FAD + Decanoyl-CoA in the cytosol. Decanoyl-CoA:(acceptor) 2,3-oxidoreductase (EC 1.3.3.6, 1.3.99.3, 1.3.99.13, 1.3.99.-), no gene assigned.
- NAD + Reduced rubredoxin <-> NADH + H+ + Oxidized rubredoxin in the cytosol. Rubredoxin:NAD+ oxidoreductase (EC 1.18.1.1, 1.18.1.4), no gene assigned.

Subsystem: Fatty Acid Degradation